A KEGG organism pathway
Organism: Nocardiopsis eucommiae (Prokaryotes > Bacteria > Actinomycetota > Nocardiopsis)
Projected from a reference pathway through KEGG orthologs, so not all of it need apply to this organism.

[Genes]
- eno (KGD82_23130): phosphopyruvate hydratase [K01689; EC 4.2.1.11]
- groL (KGD82_02490): chaperonin GroEL [K04077; EC 5.6.1.7]
- groL (KGD82_03375): chaperonin GroEL [K04077; EC 5.6.1.7]
- KGD82_23310: RNA degradosome polyphosphate kinase [K00937; EC 2.7.4.1]
- KGD82_27195: CCA tRNA nucleotidyltransferase [K00970; EC 2.7.7.19]

The pathway described above: RNA degradation - Nocardiopsis eucommiae
KEGG pathway nec03018
Class: Genetic Information Processing > Folding, sorting and degradation
